Regulon: LOC103858339 targets
Species: Brassica rapa
Database: PlantRegMap

Genes with the motif in their promoter (497):
LOC103830248, LOC103839788, LOC103835747, LOC103844152, LOC103869277, LOC103851557, LOC103871325, LOC103864773, LOC103856332, LOC103871021, LOC103834767, LOC103868340, LOC103838873, LOC103857871, LOC103841566, LOC103846043, LOC103850149, LOC103848189, LOC103853530, LOC103856455, LOC103863653, LOC103871828, LOC103870490, LOC103832219, LOC103835629,
LOC103850281, LOC103866995, LOC103873449, LOC103854663, LOC103869515, LOC103861600, LOC103836659, LOC103859265, LOC103845990, LOC103865012, LOC103856774, LOC103841977, LOC103875313, LOC103862819, LOC103835933, TRNAL-AAG, LOC103863605, LOC103870011, LOC103851047, LOC103865656, LOC103841336, LOC103846908, LOC103850732, LOC103855718, LOC103832485,
LOC103852785, LOC103849560, LOC103862707, LOC103872058, LOC103837593, LOC103859102, LOC103847225, LOC103869404, LOC103845097, LOC103851225, LOC103840365, LOC103829516, LOC103841473, LOC103832696, LOC103845758, LOC103828830, LOC103857132, TRNAW-CCA, LOC103831588, LOC103874980, LOC103859793, LOC103857457, LOC103835454, LOC103845797, LOC103835545,
LOC103833767, LOC103830702, LOC103829760, LOC103836721, LOC103870761, LOC103859245, LOC103838661, LOC103853323, LOC103850685, LOC103848580, LOC103853849, LOC103840870, LOC103874843, LOC103855524, LOC103830461, LOC103875425, LOC103833350, LOC103856017, LOC103850112, LOC103845776, LOC103871675, LOC103852113, LOC103868201, LOC103849596, LOC103860084,
LOC103835046, LOC103848568, LOC103856020, LOC103853985, LOC103872931, LOC103852473, LOC103840781, LOC103861977, LOC103842355, LOC103834703, LOC103835497, LOC103869621, LOC103869299, LOC103855425, LOC103870138, LOC103873720, LOC103841351, LOC103869433, LOC103872204, LOC103846704, LOC103829241, LOC103853035, LOC103844240, LOC103854846, LOC103853861,
LOC103868104, LOC103860192, LOC103837870, LOC103838441, LOC103841818, LOC103843378, LOC103865818, LOC103853935, LOC103853733, LOC103859454, LOC103859246, LOC103874947, LOC103872498, LOC103857558, LOC103850521, LOC103828291, LOC103864896, LOC103871674, LOC103836710, LOC103866365, LOC103847024, LOC103859727, LOC103858112, LOC103830417, LOC103843289,
LOC103830073, LOC103843953, LOC103870535, LOC103849318, LOC103833202, LOC103829104, LOC103857530, LOC103874275, LOC103859453, LOC103832811, LOC103830970, LOC103869669, LOC103856019, LOC103856403, LOC103846906, LOC103839011, LOC103836123, LOC103862125, LOC103867929, LOC103869393, LOC103835728, LOC103848898, LOC103852308, LOC103856055, LOC103856127,
LOC103864677, LOC103842600, LOC103868491, TRNAI-UAU, LOC103856525, LOC103829800, LOC103872596, LOC103837688, LOC103857845, LOC103839539, LOC103856069, LOC103869908, LOC103856952, LOC103828724, LOC103838752, LOC103844154, LOC103862401, LOC103861876, LOC103841149, LOC103854121, LOC103835478, LOC103864272, LOC103874901, LOC103842860, LOC103830437,
LOC103873587, LOC103837768, LOC103875344, LOC103842308, LOC103850856, LOC103862015, LOC103871321, LOC103863528, LOC103862418, LOC103829517, LOC103834302, LOC103841738, LOC103847025, LOC103857875, LOC103841078, LOC103832449, LOC103832810, LOC103866190, LOC103870015, LOC103839992, LOC103829762, LOC103867274, LOC103870930, LOC103873083, LOC103844085,
LOC103855702, LOC103832299, LOC103871999, LOC103875404, LOC103838486, LOC103844366, LOC103829619, LOC103863026, TRNAV-UAC, LOC103864986, LOC103848028, LOC103843770, LOC103859458, LOC103862834, LOC103858379, LOC103838244, LOC103851114, LOC103838879, LOC103843479, LOC103835499, LOC103861859, LOC103852481, LOC103834866, LOC103838676, LOC103871906,
LOC103871556, LOC103856951, LOC103839677, LOC103829336, LOC103850491, LOC103874499, LOC103827518, LOC103851230, TRNAP-CGG, LOC103859725, LOC103849644, LOC103848460, LOC103829900, LOC103862422, LOC103831424, LOC103873627, LOC103872292, LOC103862248, LOC103861034, LOC103837080, LOC103864290, LOC103849131, LOC103829401, LOC103859732, LOC103851112,
LOC103832753, LOC103875400, LOC103873170, LOC103848501, LOC103851814, LOC103855157, LOC103869813, LOC103847236, LOC103831183, LOC103834089, LOC103846959, LOC103858371, LOC103832496, LOC103837689, LOC103846500, LOC103855106, LOC103849539, LOC103830507, LOC103864596, LOC103835199, LOC103872828, LOC103831446, LOC103828410, LOC103843026, TRNAI-AAU,
LOC103830063, LOC103850054, LOC103850919, LOC103842348, LOC103873874, LOC103846969, LOC103847940, LOC103873672, LOC103832767, LOC103827600, LOC103840892, LOC103851732, LOC103847957, LOC103864666, LOC103854752, LOC103854315, LOC103873759, LOC103846011, LOC103844749, LOC103835853, LOC103847524, LOC103834322, LOC103837427, LOC103843805, LOC103832880,
LOC103843081, LOC103854330, LOC103868796, LOC103828828, LOC103832692, LOC103834426, LOC103863799, LOC103844848, LOC103853843, LOC103858114, LOC103874996, LOC103837751, LOC103846610, LOC103856402, LOC103839287, LOC103830343, LOC103848450, LOC103846652, LOC103872607, LOC103863288, LOC103872078, LOC103848864, LOC103845032, LOC103832572, LOC103874931,
LOC103846499, LOC103835721, LOC103869514, LOC103833682, LOC103874861, LOC103828964, LOC103851963, LOC103866048, LOC103865473, LOC103864164, LOC103846072, LOC103841568, LOC103838135, LOC103831112, LOC103869648, LOC103837083, LOC103869649, LOC103829642, LOC103857612, LOC103875152, LOC103871016, LOC103855877, LOC103867378, LOC103863213, LOC103872151,
LOC103841127, LOC103843224, LOC103848720, LOC103864693, LOC103838041, LOC103874342, LOC103849365, LOC103871211, LOC103858928, LOC103832588, LOC103832772, LOC103868866, LOC103846702, LOC103833365, LOC103848455, LOC103867671, LOC103846464, LOC103837054, LOC103838022, LOC103840542, LOC103858556, LOC103845681, LOC103841198, LOC103833439, LOC103833411,
LOC103872540, LOC103840991, LOC103836294, LOC103859313, LOC103860122, LOC103828525, LOC103862004, LOC103871714, LOC103830698, LOC103860516, LOC103868191, LOC103845439, LOC103833623, LOC103827887, LOC103870492, LOC103869405, LOC103871929, LOC103844945, LOC103856128, LOC103849759, LOC103854252, LOC103848957, LOC103829805, LOC103829461, LOC103842206,
LOC103863829, LOC103874898, LOC103865718, LOC103859845, LOC103836524, LOC103868490, LOC103838905, LOC103850981, LOC103850407, LOC103862795, LOC103833840, LOC103873472, LOC103842067, LOC103850516, LOC103853050, LOC103841819, LOC103847918, LOC103874429, LOC103859932, LOC103843198, LOC103828421, LOC103870479, LOC103836883, LOC103847449, LOC103834705,
LOC103836103, LOC103852468, LOC103850982, LOC103831208, LOC103864151, LOC103850618, LOC103842068, LOC103857942, LOC103835915, LOC103858726, LOC103843005, LOC103831110, LOC103853101, LOC103858918, LOC103837248, LOC103852769, LOC103847812, LOC103854855, LOC103849613, LOC103869275, LOC103839807, LOC103873761, LOC103843870, LOC103867696, LOC103836275,
LOC103868103, LOC103858179, LOC103835013, LOC103864813, LOC103850008, LOC103862286, LOC103830975, LOC103832786, LOC103872487, LOC103856746, LOC103832621, LOC103841569, LOC103859495, LOC103827911, LOC103845074, LOC103870366, LOC103851004, LOC103854227, LOC103833790, LOC103862127, LOC103832258, LOC103838277
